A KEGG organism pathway
Organism: Corallococcus exiguus (Prokaryotes > Bacteria > Myxococcota > Corallococcus)
Projected from a reference pathway through KEGG orthologs, so not all of it need apply to this organism.

Reactions:
Malonyl-CoA + Acyl-carrier protein => Malonyl-[acyl-carrier protein]. Malonyl-CoA + Acyl-carrier protein <=> CoA + Malonyl-[acyl-carrier protein] (R01626, EC 2.3.1.39). Catalysed by [acyl-carrier-protein] S-malonyltransferase: fabD (ACN6A2_03570).
Long-chain trans-2-enoyl-[acyl-carrier protein] => Long-chain acyl-[acyl-carrier protein]. Long-chain acyl-[acyl-carrier protein] + NAD+ <=> Long-chain trans-2-enoyl-[acyl-carrier protein] + NADH + H+ (R13261, EC 1.3.1.118). Catalysed by meromycolic acid enoyl-[acyl-carrier protein] reductase: fabI (ACN6A2_25305).
Very-long-chain trans-2-enoyl-[acyl-carrier protein] => Very-long-chain acyl-[acyl-carrier protein]. Very-long-chain acyl-[acyl-carrier protein] + NAD+ <=> Very-long-chain trans-2-enoyl-[acyl-carrier protein] + NADH + H+ (R13265, EC 1.3.1.118). Catalysed by meromycolic acid enoyl-[acyl-carrier protein] reductase: fabI.
Ultra-long-chain mono-unsaturated trans-2-enoyl-[acyl-carrier protein] => Ultra-long-chain mono-unsaturated acyl-[acyl-carrier protein]. Ultra-long-chain mono-unsaturated acyl-[acyl-carrier protein] + NAD+ <=> Ultra-long-chain mono-unsaturated trans-2-enoyl-[acyl-carrier protein] + NADH + H+ (R13269, EC 1.3.1.118). Catalysed by meromycolic acid enoyl-[acyl-carrier protein] reductase: fabI.
Ultra-long-chain di-unsaturated trans-2-enoyl-[acyl-carrier protein] => Ultra-long-chain di-unsaturated acyl-[acyl-carrier protein]. Ultra-long-chain di-unsaturated acyl-[acyl-carrier protein] + NAD+ <=> Ultra-long-chain di-unsaturated trans-2-enoyl-[acyl-carrier protein] + NADH + H+ (R13273, EC 1.3.1.118). Catalysed by meromycolic acid enoyl-[acyl-carrier protein] reductase: fabI.
Apo-[acyl-carrier protein] => Acyl-carrier protein. CoA + Apo-[acyl-carrier protein] <=> Adenosine 3',5'-bisphosphate + Acyl-carrier protein (R01625, EC 2.7.8.7). Catalysed by holo-[acyl-carrier protein] synthase: ACN6A2_32960, ACN6A2_35270; enterobactin synthetase component D / holo-[acyl-carrier protein] synthase: ACN6A2_26665.

Other genes on the map:
/: holo-[acyl-carrier protein] synthase [EC:6.3.2.14 2.7.8.7]
acpP (ACN6A2_03560): (GenBank) acyl carrier protein [K02078]
ACN6A2_22040: acyl carrier protein [K02078]
ACN6A2_29200: acyl carrier protein [K02078]
ACN6A2_29205: phosphopantetheine-binding protein [K02078]

The pathway described above: Mycolic acid biosynthesis - Corallococcus exiguus
KEGG pathway cexi00074
Class: Metabolism > Lipid metabolism

Mycolic acids are alpha-alkyl, beta-hydroxy long-chain fatty acids, which are essential components of the cell walls of mycobacteria and related bacteria such as Nocardia and Rhodococcus. The structures of mycolic acids are composed of a meromycolic chain and an alpha-branch. Functional groups and carbon chain lengths vary depending on the genus, species and strain levels of bacteria. Corynebacteria also synthesize mycolic acids, called corynomycolic acids, which are shorter and less modified than mycobacterial mycolic acids. In mycobacteria, the biosynthetic pathway starts with de novo synthesis and elongation of fatty acids by FAS I and FAS II, respectively. FAS II products undergo further elongation, desaturation and modification to produce meromycolic acids, while carboxylation of very-long-chain acyl-CoA further elongated by FAS I yields carboxyacyl-CoA (alpha-branch). Mycolic beta-ketoester formed by condensation of the activated meromycolic chain and the carboxylated acyl chain, upon reduction, leads to the mature mycolate, TMM (trehalose monomycolate). Mycolyltransferase (Ag85) then catalyzes the transfer of a mycolate from TMM to the cell wall arabinogalactan and to other TMMs to form mAGP and TDM (trehalose dimycolate), respectively.
